PHAs Metabolism in Streptomyces pristinaespiralis HCCB 10218
Subsystem of EMBL GEMs Streptomyces pristinaespiralis HCCB 10218, a genome-scale metabolic model of Streptomyces pristinaespiralis HCCB 10218. It holds 6 reactions and 1 gene.
The model file names no subsystems; reactions are grouped by the subsystem or pathway that their identifiers have in BiGG, VMH, KEGG or MetaCyc, so a group may be only a fragment of its pathway.

reaction | equation | compartment | EC | gene rule | PMID
3HAACOAT120: 3 Hydroxyacyl ACPCoA Transacylase | (R)-3-Hydroxydodecanoyl-[acyl-carrier protein] + CoA ⇌ Acyl carrier protein + (R)-3-Hydroxydodecanoyl-CoA | cytosol | - | - | -
3HAACOAT140: 3 Hydroxyacyl ACPCoA Transacylase | (R)-3-Hydroxytetradecanoyl-[acyl-carrier protein] + CoA ⇌ Acyl carrier protein + (R)-3-hydroxytetradecanoyl-coa | cytosol | - | - | -
3HAACOAT80: 3 Hydroxyacyl ACPCoA Transacylase | (R)-3-Hydroxyoctanoyl-[acyl-carrier protein] + CoA ⇌ Acyl carrier protein + (R)-Hydroxyoctanoyl-CoA | cytosol | - | - | -
RHACOAR80: 3R  3 Hydroxyacyl CoANADP oxidoreductase | 3-Oxooctanoyl-CoA + H+ + NADPH ⇌ NADP+ + (R)-Hydroxyoctanoyl-CoA | cytosol | 1.1.1.36 | WP_053557538.1 | -
RHACOAR140: 3R  3 Hydroxyacyl CoANADP oxidoreductase | 3-Oxotetradecanoyl-CoA + H+ + NADPH ⇌ NADP+ + (R)-3-hydroxytetradecanoyl-coa | cytosol | 1.1.1.36 | WP_053557538.1 | -
RHACOAR120: R  Hydroxyacyl CoANADP oxidoreductase | 3-Oxododecanoyl-CoA + H+ + NADPH ⇌ NADP+ + (R)-3-Hydroxydodecanoyl-CoA | cytosol | - | WP_053557538.1 | -